EMBL GEMs Deinococcus geothermalis DSM 11300: genome-scale metabolic model of Deinococcus geothermalis DSM 11300
Built automatically with CarveMe from the RefSeq genome (Machado et al. 2018, PMID 30192979).

The model has 1544 reactions, 1078 metabolites and 713 genes. Metabolites by compartment: cytosol 781, periplasm 154, extracellular space 143.
The model file names no subsystems; reactions are grouped by the subsystem or pathway that their identifiers have in BiGG, VMH, KEGG or MetaCyc, so a group may be only a fragment of its pathway.

Subsystems (reactions, genes):
- Exchange and demand reactions: 145, 0
- Glycerophospholipid metabolism: 120, 14
- Nucleotide Salvage Pathway: 111, 66
- Cofactor and Prosthetic Group Biosynthesis: 108, 80
- Alternate Carbon Metabolism: 104, 82
- Cell Envelope Biosynthesis: 102, 39
- Transport, Inner Membrane: 99, 51
- Transport: 73, 72
- Membrane Lipid Metabolism: 51, 22
- Transport, Outer Membrane Porin: 49, 1
- Transport, extracellular: 33, 18
- Inorganic Ion Transport and Metabolism: 29, 19
- Arginine and proline metabolism: 24, 26
- Purine and Pyrimidine Biosynthesis: 22, 20
- Glycolysis / Gluconeogenesis: 22, 30
- Tyrosine, Tryptophan, and Phenylalanine Metabolism: 21, 23
- Valine, leucine, and isoleucine metabolism: 20, 18
- Methionine Metabolism: 19, 16
- Reactions with no subsystem: 17, 12
- Lysine metabolism: 16, 9
- Murein Recycling: 14, 6
- Citric Acid Cycle: 13, 19
- Histidine metabolism: 13, 12
- Pentose phosphate pathway: 13, 10
- Cysteine Metabolism: 12, 15
- Amino acids and related molecules: 12, 8
- Folate Metabolism: 11, 10
- Transport, Outer Membrane: 10, 1
- Nucleotides and nucleic acids: 10, 9
- Vitamins and Cofactor Biosynthesis: 10, 9
- Threonine and Lysine Metabolism: 10, 11
- Oxidative Phosphorylation: 10, 17
- Aromatic Compounds Degradation, B Ketoadipate pathway: 9, 9
- Pyruvate metabolism: 9, 8
- 4 hydroxyphenylacetate catabolism: 8, 7
- Glycine and Serine Metabolism: 8, 10
- Amino Acid Metabolism: 8, 6
- Anaplerotic Reactions: 7, 9
- Lipids: 6, 4
- Nitrogen metabolism: 6, 4
- Pyrimidine metabolism: 6, 6
- Galactose metabolism: 5, 2
- Butanoate metabolism: 5, 3
- Alanine and Aspartate Metabolism: 5, 6
- Methylglyoxal Metabolism: 5, 7
- Fatty Acid Metabolism: 5, 0
- PHAs Metabolism: 4, 1
- Purine metabolism: 4, 4
- Valine, leucine and isoleucine degradation: 4, 4
- Central Metabolism: 4, 6
- Glutamate metabolism: 4, 6
- Glyoxylate and dicarboxylate metabolism: 4, 4
- 1 2 Propanediol Catabolism: 3, 0
- Fatty Acid Degradation: 3, 3
- Nucleotides: 3, 3
- Glycerolipid metabolism: 3, 3
- Carbohydrates and related molecules: 3, 3
- Glycine, serine and threonine metabolism: 3, 1
- Membrane bioenergetics: 3, 4
- Fatty acid activation: 3, 1
- Energy Metabolism: 3, 3
- Glycine, serine, alanine, and threonine metabolism: 3, 3
- Murein Biosynthesis: 3, 3
- Propanoate metabolism: 2, 3
- Nucleotide Metabolism: 2, 2
- TCA cycle: 2, 3
- Tryptophan metabolism: 2, 2
- Aromatic Compound degradation: 2, 1
- Aromatic Compounds Degradation, Toluene Pathway: 2, 1
- Folate biosynthesis: 2, 1
- Riboflavin metabolism: 2, 2
- Fatty acid synthesis: 2, 0
- Fructose and mannose metabolism: 2, 2
- Tyrosine metabolism: 2, 2
- Sugar Metabolism: 2, 1
- Biomass and maintenance functions: 2, 2
- Gluconeogenesis: 2, 2
- Respiration: 2, 2
- ATP-driven transport: 2, 8
- Pentose and glucuronate interconversions: 2, 3
- Benzoate degradation: 1, 3
- Aminosugars metabolism: 1, 1
- Carbohydrate Metabolism: 1, 0
- Pyruvate Met: 1, 1
- Coenzymes and prosthetic groups: 1, 1
- IMP Biosynthesis: 1, 2
- Redox Metabolism: 1, 0
- Sulfur metabolism: 1, 1
- Other function: 1, 1
- Other Amino Acid Metabolism: 1, 1
- UTP/CTP de novo Synthesis: 1, 1
- Phosphate and sulfur: 1, 0
- One carbon pool by folate: 1, 1
- Glyoxylate Metabolism: 1, 1
- Calvin cycle/Pentose phosphate pathway: 1, 1
- Citrate cycle (TCA cycle): 1, 1
- Channel-type facilitator: 1, 1
- Respiratory chain: 1, 0
- Starch and sucrose metabolism: 1, 2
- Polyprenyl Metabolism: 1, 1
- Terpenoid backbone biosynthesis: 1, 1
- Inositol phosphate metabolism: 1, 0
- Wood Ljungadhl Pathway: 1, 0
- Other: 1, 0
- Photorespiration/Glyoxylate Degredation: 1, 0
- Aromatic Acid Breakdown: 1, 1
- NAD Metabolism: 1, 1
- CoA Biosynthesis: 1, 1
- Vitamin B6 metabolism: 1, 1
- Raffinose Metabolism: 1, 1
- Alternate Carbon source: 1, 1
- PEP-dependent transporter: 1, 0
- Secondary transporters: 1, 0
- Alanine, aspartate and glutamate metabolism: 1, 1
- SUC transport: 1, 0
- Lipopolysaccharide biosynthesis: 1, 1
- Cofactor and Prosthetic Group Metabolism: 1, 3
- Aminosugar metabolism: 1, 1

Biomass reaction Biomass reaction: 0.000215957 10-Formyltetrahydrofolate + 0.497466 L-Alanine + 0.000215957 S-Adenosyl-L-methionine + 0.286451 L-Arginine + 0.233442 L-Asparagine + 0.233442 L-Aspartate + 52.4155 ATP + 0.00504062 Calcium + 0.00504062 Chloride + 0.000557809 Coenzyme A + 9.68419e-05 Co2+ + 0.129292 CTP + 0.000686609 Cu2+ + 0.0886878 L-Cysteine + 0.0253397 DATP + 0.0261638 DCTP + 0.0261638 DGTP + 0.0253397 DTTP + 0.000215957 Flavin adenine dinucleotide oxidized + 0.00650293 Fe2+ + 0.00756142 Fe3+ + 0.254849 L-Glutamine + 0.254849 L-Glutamate + 0.59329 Glycine + 0.208303 GTP + 47.0666 H2O + 0.0917461 L-Histidine + 0.281354 L-Isoleucine + 0.189029 Potassium + 0.436303 L-Leucine + 0.332324 L-Lysine + 0.148832 L-Methionine + 0.00840103 Magnesium + 0.000215957 5,10-Methylenetetrahydrofolate + 0.000669178 Mn2+ + 9.68419e-05 Menaquinol 8 + 0.00177318 Nicotinamide adenine dinucleotide + 0.000432883 Nicotinamide adenine dinucleotide phosphate + 0.179414 L-Phenylalanine + 0.214074 L-Proline + 0.000215957 Pyridoxal 5'-phosphate + 0.000215957 Riboflavin + 0.208977 L-Serine + 0.004201 Sulfate + 0.000215957 5,6,7,8-Tetrahydrofolate + 0.000215957 Thiamine diphosphate + 0.245675 L-Threonine + 0.0550478 L-Tryptophan + 0.133541 L-Tyrosine + 0.0968419 Undecaprenyl-diphospho-N-acetylmuramoyl-(N-acetylglucosamine)-L-ala-D-glu-meso-2,6-diaminopimeloyl-D-ala-D-ala + 0.139553 UTP + 0.409798 L-Valine + 0.000330231 Zinc => 52.2462 ADP + 52.2462 H+ + 52.242 Phosphate + 0.749462 Diphosphate